Cymene and Cumate degradation (PW250718)

Organism: Pseudomonas putida
Category: Metabolic

Reactions among these elements
1. NAD + Coenzyme A + Pyruvic acid => Acetyl-CoA + Carbon dioxide + NADH

Compounds and other labels in the diagram
2-oxopent-4-enoate; 4-hydroxy-2-oxopentanoate; 4-Isopropylbenzoic acid; Acetaldehyde; Acetyl-CoA; Alcohol; Carbon dioxide; Coenzyme A; Cuminaldehyde; Disulfide ; Fatty acid; Hydrogen Ion; Isobutyric acid; NAD; NADH; Oxidized ferredoxin; Oxygen; p-Cymene; Protein; Pyridine; Pyruvic acid; Reduced ferredoxin; Water

Summary
Cymene and Cumate degradation is a carbon and energy source. Cymene and cumate are typically derived from various environmental sources, e.g., petroleum products and enter the cell via diffusion due to their hydrophobic nature. Once inside the cell, cymene is oxidized by p-cymene methyl-monooxygenase, which introduces a hydroxyl group to the cymene molecule, converting it to 4-isopropylbenzyl alcohol. Further oxidation converts this intermediate to cumate. Cumate is further converted to cis-2,3-Dihydroxy-2,3-dihydro-p-cumate by p-cumate 2,3-dioxygenase. Subsequent enzymatic reactions convert cis-2,3-Dihydroxy-2,3-dihydro-p-cumate into Oxopent-4-enoate that is further converted to intermediates such as pyruvate and acetyl-CoA. These intermediates enter the citrate cycle and glycolysis.